Organism: Listeria monocytogenes EGD-e, genome GCF_000196035.1 (Bacilli); 11 of 18 orthologous groups of one pathway present.

- Pgi, Glucose-6-phosphate isomerase (COG0166; EC 5.3.1.9): lmo2367 (NP_465890.1, 450 aa)
  alpha-D-glucose 6-phosphate = beta-D-fructose 6-phosphate
- PfkA, 6-phosphofructokinase, ATP- or PPi-dependent (COG0205; EC 2.7.1.11;EC 2.7.1.90): lmo1571 (NP_465096.1, 319 aa)
  beta-D-fructose 6-phosphate + ATP = beta-D-fructose 1,6-bisphosphate + ADP + H(+); beta-D-fructose 6-phosphate + diphosphate = beta-D-fructose 1,6-bisphosphate + phosphate + H(+)
- RbsK, 6-phosphofructokinase, ribokinase family (COG0524; EC 2.7.1.11): lmo0385 (NP_463915.1, 325 aa), lmo2341 (NP_465864.1, 372 aa)
  beta-D-fructose 6-phosphate + ATP = beta-D-fructose 1,6-bisphosphate + ADP + H(+)
- Fba, Fructose bisphosphate aldolase, class II (COG0191; EC 4.1.2.13): lmo0359 (NP_463889.1, 286 aa), lmo2133 (NP_465657.1, 299 aa), lmo2134 (NP_465658.1, 284 aa), lmo2556 (NP_466079.1, 284 aa)
  beta-D-fructose 1,6-bisphosphate = D-glyceraldehyde 3-phosphate + dihydroxyacetone phosphate
- TpiA, Triosephosphate isomerase (COG0149; EC 5.3.1.1): lmo0346 (NP_463876.1, 254 aa), lmo2457 (NP_465980.1, 251 aa)
  D-glyceraldehyde 3-phosphate = dihydroxyacetone phosphate
- GapA, Glyceraldehyde-3-phosphate dehydrogenase (COG0057; EC 1.2.1.12): lmo2459 (NP_465982.1, 336 aa)
  D-glyceraldehyde 3-phosphate + phosphate + NAD(+) = (2R)-3-phospho-glyceroyl phosphate + NADH + H(+)
- Pgk, 3-phosphoglycerate kinase (COG0126; EC 2.7.2.3): lmo2458 (NP_465981.1, 396 aa)
  (2R)-3-phosphoglycerate + ATP = (2R)-3-phospho-glyceroyl phosphate + ADP
- GpmA, Phosphoglycerate mutase, BPG-dependent (COG0588; EC 5.4.2.11): lmo2205 (NP_465729.1, 229 aa)
  (2R)-2-phosphoglycerate = (2R)-3-phosphoglycerate
- GpmI, Phosphoglycerate mutase, BPG-independent (COG0696; EC 5.4.2.12): lmo2456 (NP_465979.1, 510 aa)
  (2R)-2-phosphoglycerate = (2R)-3-phosphoglycerate
- Eno, Enolase (COG0148; EC 4.2.1.11): lmo2455 (NP_465978.1, 430 aa)
  (2R)-2-phosphoglycerate = phosphoenolpyruvate + H2O
- PykF, Pyruvate kinase (COG0469; EC 2.7.1.40): lmo1570 (NP_465095.1, 585 aa)
  pyruvate + ATP = phosphoenolpyruvate + ADP + H(+)
Not found in this genome: Glk (COG0837), Hxk (COG5026), OxdD (COG2140), Pfk2 (COG4809), Fba1 (COG3588), FbaB (COG1830), ApgM (COG3635)

Pathway or system: Glycolysis.
